Carbohydrate-active enzymes of one genome, by CAZy family (locus or protein name [GenBank protein]).
Glycoside Hydrolases (GH) in 80 proteins; GlycosylTransferases (GT) in 68 proteins; Polysaccharide Lyases (PL) in 12 proteins; Carbohydrate Esterases (CE) in 12 proteins; Carbohydrate-Binding Modules (CBM) in 12 proteins

GH1
  MasN3_20350 [BDT58541.1]
  MasN3_43640 [BDT60870.1]
  MasN3_37820 [BDT60288.1]
  MasN3_30890 (fragment) [BDT59595.1]
  MasN3_17530 [BDT58259.1]
  MasN3_04400 [BDT56946.1]
  MasN3_15020 [BDT58008.1]
  MasN3_30910 (fragment) [BDT59597.1]
  MasN3_29540 [BDT59460.1]
GH2
  MasN3_20400 (UidA) [BDT58546.1]
  MasN3_22330 [BDT58739.1]
  MasN3_14680 [BDT57974.1]
  MasN3_20440 [BDT58550.1]
GH3
  MasN3_29670 [BDT59473.1]
  MasN3_04390 [BDT56945.1]
  MasN3_01810 [BDT56687.1]
  MasN3_29450 [BDT59451.1]
  MasN3_15330 [BDT58039.1]
GH9
  MasN3_29300 (Egl2) [BDT59436.1]
GH10
  MasN3_29470 (Xyna1) [BDT59453.1]
GH13
  MasN3_19480 [BDT58454.1]
  MasN3_43000 [BDT60806.1]
  MasN3_42930 [BDT60799.1]
  MasN3_42790 (Agla_2) [BDT60785.1]
GH16
  MasN3_04250 (fragment) [BDT56931.1]
  MasN3_04260 (fragment) [BDT56932.1]
GH23
  MasN3_45400 [BDT61046.1]
  MasN3_05080 [BDT57014.1]
  MasN3_21270 [BDT58633.1]
  MasN3_18570 [BDT58363.1]
GH24
  MasN3_35010 [BDT60007.1]
GH28
  MasN3_46870 [BDT61193.1]
  MasN3_30050 [BDT59511.1]
  MasN3_46750 [BDT61181.1]
GH31
  MasN3_29330 [BDT59439.1]
  MasN3_31390 [BDT59645.1]
GH33
  MasN3_29020 [BDT59408.1]
GH35
  MasN3_29340 [BDT59440.1]
GH35+CBM32
  MasN3_07990 [BDT57305.1]
GH43
  MasN3_29860 [BDT59492.1]
  MasN3_46810 (fragment) [BDT61187.1]
  MasN3_29930 (AbnA) [BDT59499.1]
  MasN3_20470 (fragment) [BDT58553.1]
  MasN3_29840 [BDT59490.1]
  MasN3_28570 [BDT59363.1]
  MasN3_30010 [BDT59507.1]
  MasN3_20480 (fragment) [BDT58554.1]
  MasN3_20730 [BDT58579.1]
GH43+CBM61
  MasN3_30040 [BDT59510.1]
GH43+CBM91
  MasN3_29680 [BDT59474.1]
  MasN3_28650 [BDT59371.1]
  MasN3_46800 (fragment) [BDT61186.1]
  MasN3_09970 (fragment) [BDT57503.1]
GH43+GH35
  MasN3_20520 (LacZ) [BDT58558.1]
GH51
  MasN3_29940 (AbfA) [BDT59500.1]
GH67
  MasN3_12710 (fragment) [BDT57777.1]
GH73
  MasN3_40830 (FlgJ) [BDT60589.1]
GH95
  MasN3_20530 [BDT58559.1]
GH97
  MasN3_11430 (Agla_1) [BDT57649.1]
  MasN3_29950 [BDT59501.1]
GH102
  MasN3_09600 [BDT57466.1]
GH103
  MasN3_16370 [BDT58143.1]
GH104
  MasN3_04480 [BDT56954.1]
GH105
  MasN3_20720 [BDT58578.1]
  MasN3_08010 [BDT57307.1]
  MasN3_46850 [BDT61191.1]
GH115
  MasN3_01950 (fragment) [BDT56701.1]
  MasN3_01940 (fragment) [BDT56700.1]
  MasN3_20370 [BDT58543.1]
GH146
  MasN3_29920 [BDT59498.1]
GH154
  MasN3_08020 [BDT57308.1]
GH159
  MasN3_40960 [BDT60602.1]
GHnc
  MasN3_10850 [BDT57591.1]
  MasN3_10860 [BDT57592.1]
  MasN3_25500 [BDT59056.1]
GT1
  MasN3_17920 [BDT58298.1]
  MasN3_38940 (RhlB) [BDT60400.1]
GT2
  MasN3_32230 [BDT59729.1]
  MasN3_05280 [BDT57034.1]
  MasN3_03730 [BDT56879.1]
  MasN3_43910 [BDT60897.1]
  MasN3_05190 [BDT57025.1]
  MasN3_17060 [BDT58212.1]
  MasN3_35450 [BDT60051.1]
  MasN3_43680 [BDT60874.1]
  MasN3_03510 (fragment) [BDT56857.1]
  MasN3_17380 [BDT58244.1]
  MasN3_38190 [BDT60325.1]
  MasN3_33440 [BDT59850.1]
GT4
  MasN3_21720 (WlbE) [BDT58678.1]
  MasN3_21750 (WbpH) [BDT58681.1]
  MasN3_27820 (fragment) [BDT59288.1]
  MasN3_18640 [BDT58370.1]
  MasN3_17100 [BDT58216.1]
  MasN3_05870 (fragment) [BDT57093.1]
  MasN3_03760 [BDT56882.1]
  MasN3_17110 [BDT58217.1]
  MasN3_05860 [BDT57092.1]
  MasN3_08210 (fragment) [BDT57327.1]
  MasN3_20180 [BDT58524.1]
  MasN3_21250 [BDT58631.1]
  MasN3_40980 [BDT60604.1]
  MasN3_17050 [BDT58211.1]
  MasN3_45220 [BDT61028.1]
  MasN3_03800 [BDT56886.1]
  MasN3_41230 [BDT60629.1]
  MasN3_03770 [BDT56883.1]
  MasN3_38210 [BDT60327.1]
  MasN3_46400 [BDT61146.1]
  MasN3_38200 [BDT60326.1]
  MasN3_41200 (fragment) [BDT60626.1]
  MasN3_46390 (WbpZ) [BDT61145.1]
GT4+GT4
  MasN3_43890 [BDT60895.1]
GT9
  MasN3_00280 [BDT56534.1]
  MasN3_00290 [BDT56535.1]
  MasN3_08200 [BDT57326.1]
  MasN3_44840 (WaaC) [BDT60990.1]
  MasN3_14440 (WaaF) [BDT57950.1]
GT14
  MasN3_17080 [BDT58214.1]
GT19
  MasN3_31120 (LpxB) [BDT59618.1]
GT20
  MasN3_06440 [BDT57150.1]
GT26
  MasN3_17130 [BDT58219.1]
GT28
  MasN3_12390 (MurG) [BDT57745.1]
GT30
  MasN3_44830 (KdtA) [BDT60989.1]
GT51
  MasN3_07160 [BDT57222.1]
  MasN3_39370 [BDT60443.1]
  MasN3_06940 [BDT57200.1]
  MasN3_24060 [BDT58912.1]
  MasN3_27980 [BDT59304.1]
  MasN3_45060 (MtgA) [BDT61012.1]
GT60
  MasN3_05290 [BDT57035.1]
GT83
  MasN3_17340 (fragment) [BDT58240.1]
  MasN3_17330 (fragment) [BDT58239.1]
GT84+GH189+GH94
  MasN3_05940 (NdvB) [BDT57100.1]
GT104
  MasN3_34290 [BDT59935.1]
GT119
  MasN3_12380 (FtsW) [BDT57744.1]
  MasN3_10230 (MrdB) [BDT57529.1]
GT121
  MasN3_43670 [BDT60873.1]
  MasN3_05180 [BDT57024.1]
  MasN3_03540 [BDT56860.1]
GT136
  MasN3_43900 [BDT60896.1]
GTnc
  MasN3_00300 (fragment) [BDT56536.1]
  MasN3_03820 [BDT56888.1]
PL1+CBM108
  MasN3_25740 [BDT59080.1]
PL1+CE8
  MasN3_46700 [BDT61176.1]
PL10
  MasN3_33650 [BDT59871.1]
PL11
  MasN3_20770 (YesW) [BDT58583.1]
PL12
  MasN3_17120 [BDT58218.1]
PL15
  MasN3_17070 [BDT58213.1]
PL26
  MasN3_20750 [BDT58581.1]
  MasN3_20390 [BDT58545.1]
PL42
  MasN3_08000 [BDT57306.1]
PLnc
  MasN3_20150 [BDT58521.1]
  MasN3_22820 [BDT58788.1]
  MasN3_20160 [BDT58522.1]
CE2
  MasN3_29320 [BDT59438.1]
CE4
  MasN3_12910 [BDT57797.1]
CE7
  MasN3_22340 [BDT58740.1]
CE9
  MasN3_15350 [BDT58041.1]
CE11
  MasN3_12470 (LpxC) [BDT57753.1]
CE12
  MasN3_20740 [BDT58580.1]
  MasN3_46690 [BDT61175.1]
  MasN3_24730 [BDT58979.1]
CE12+CE12
  MasN3_20700 [BDT58576.1]
CE20
  MasN3_20420 [BDT58548.1]
  MasN3_29660 [BDT59472.1]
CBM41+CBM48+GH13
  MasN3_38440 [BDT60350.1]
CBM48+GH13
  MasN3_42810 [BDT60787.1]
CBM50
  MasN3_37390 [BDT60245.1]
  MasN3_10440 [BDT57550.1]

This is Massilia varians N-3.